MapMan bin: External stimuli response > pathogen > pattern-triggered immunity (PTI) network > fungal elicitor response
Species: Allium sativum
Database: MapMan bin assignment (PLAZA 5.0)
Identifier: 26.9.1.2
Parent bin: External stimuli response > pathogen > pattern-triggered immunity (PTI) network
Child terms with annotated genes: External stimuli response > pathogen > pattern-triggered immunity (PTI) network > fungal elicitor response > CERK1-LYK5 chitin receptor complex (6); External stimuli response > pathogen > pattern-triggered immunity (PTI) network > fungal elicitor response > chitin receptor protein kinase (CEBiP) (1); External stimuli response > pathogen > pattern-triggered immunity (PTI) network > fungal elicitor response > protein kinase (PBL27/RLCK185) (6)

External stimuli response > pathogen > pattern-triggered immunity (PTI) network > fungal elicitor response > CERK1-LYK5 chitin receptor complex (6):
Asa1G02497, Asa1G02498, Asa6G01365, Asa6G01366, Asa6G02400, Asa6G02401

External stimuli response > pathogen > pattern-triggered immunity (PTI) network > fungal elicitor response > chitin receptor protein kinase (CEBiP) (1):
Asa2G01831

External stimuli response > pathogen > pattern-triggered immunity (PTI) network > fungal elicitor response > protein kinase (PBL27/RLCK185) (6):
Asa3G01333, Asa3G01334, Asa6G04424, Asa7G05618, Asa7G07060, Asa8G00578
